Gut microbiome atlas model msp_0664: Purine metabolism
Organism: unclassified Ruminococcaceae (metagenomic species pangenome msp_0664)
48 reactions.
The model file names no subsystems; reactions are grouped by the subsystem or pathway that their identifiers have in BiGG, VMH, KEGG or MetaCyc, so a group may be only a fragment of its pathway.

- H2O + ATP → ADP + Phosphate + H+ in the cytosol. ATP phosphohydrolase (protein-secreting) (EC 3.6.1.3, 3.6.1.5, 3.6.1.8, 3.6.1.15, 3.6.3.1, 3.6.3.2, 3.6.3.3, 3.6.3.4, 3.6.3.5, 3.6.3.6, 3.6.3.7, 3.6.3.8, 3.6.3.9, 3.6.3.10, 3.6.3.11, 3.6.3.12, 3.6.3.14, 3.6.3.15, 3.6.3.16, 3.6.3.17, 3.6.3.18, 3.6.3.19, 3.6.3.20, 3.6.3.21, 3.6.3.22, 3.6.3.23, 3.6.3.24, 3.6.3.25, 3.6.3.26, 3.6.3.27, 3.6.3.28, 3.6.3.29, 3.6.3.30, 3.6.3.31, 3.6.3.32, 3.6.3.33, 3.6.3.34, 3.6.3.35, 3.6.3.36, 3.6.3.37, 3.6.3.38, 3.6.3.39, 3.6.3.40, 3.6.3.41, 3.6.3.42, 3.6.3.43, 3.6.3.44, 3.6.3.46, 3.6.3.47, 3.6.3.48, 3.6.3.49, 3.6.3.50, 3.6.3.51, 3.6.3.52, 3.6.3.53, 3.6.4.1, 3.6.4.2, 3.6.4.3, 3.6.4.4, 3.6.4.5, 3.6.4.6, 3.6.4.7, 3.6.4.8, 3.6.4.9, 3.6.4.10, 3.6.4.11, 3.6.1.-), no gene assigned.
- H2O + ATP → PPi + AMP in the cytosol. ATP pyrophosphohydrolase (EC 3.6.1.8), no gene assigned.
- H2O + AppppA → 2 ADP in the cytosol. P1,P4-Bis(5'-nucleosyl)-tetraphosphate nucleotidebisphosphohydrolase (EC 3.6.1.41), no gene assigned.
- ATP + AMP ⇌ 2 ADP in the cytosol. ATP:AMP phosphotransferase (EC 2.7.4.3), no gene assigned.
- ATP + CO2 + NH3 ⇌ ADP + H+ + Carbamoylphosphate in the cytosol. ATP:carbamate phosphotransferase (EC 2.7.2.2), no gene assigned.
- H2O + AMP ⇌ ribose-5-phosphate + Adenine in the cytosol. AMP phosphoribohydrolase (EC 3.2.2.4), no gene assigned.
- PRPP + Adenine → PPi + AMP in the cytosol. AMP:pyrophosphate phosphoribosyltransferase (EC 2.4.2.7, 2.4.2.8), no gene assigned.
- H2O + GTP → PPi + GMP in the cytosol. Guanosine 5'-triphosphate pyrophosphohydrolase (EC 3.6.1.8, 3.6.1.19), no gene assigned.
- ATP + GMP ⇌ ADP + GDP in the cytosol. ATP:(d)GMP phosphotransferase (EC 2.7.4.8), no gene assigned.
- ATP + NH3 + XMP ⇌ PPi + AMP + H+ + GMP in the cytosol. Xanthosine-5'-phosphate:ammonia ligase (AMP-forming) (EC 6.3.4.1, 6.3.5.2), no gene assigned.
- ATP + GTP → AMP + Guanosine 5'-triphosphate,3'-diphosphate in the cytosol. ATP:GTP 3'-pyrophosphotransferase (EC 2.7.6.5), no gene assigned.
- GDP + Phosphoenolpyruvate → Pyruvate + GTP in the cytosol. GTP:pyruvate O2-phosphotransferase (EC 2.7.1.40), no gene assigned.
- H2O + 3-phosphoadenylylsulfate → Adenosine 3-5-bisphosphate + Sulfate + H+ in the cytosol. 3'-Phosphoadenylylsulfate nucleotidohydrolase (EC 3.6.1.9, 3.6.2.2), no gene assigned.
- H2O + ITP → PPi + IMP in the cytosol. Inosine 5'-triphosphate pyrophosphohydrolase (EC 3.6.1.8, 3.6.1.19), no gene assigned.
- H2O + IMP ⇌ FAICAR in the cytosol. IMP 1,2-hydrolase (decyclizing) (EC 3.5.4.10), no gene assigned.
- H2O + NAD + IMP ⇌ NADH + H+ + XMP in the cytosol. IMP:NAD+ oxidoreductase (EC 1.1.1.205), no gene assigned.
- H2O + ATP + L-Glutamine + XMP → PPi + AMP + L-Glutamate + H+ + GMP in the cytosol. Xanthosine-5'-phosphate:L-glutamine amido-ligase (AMP-forming) (EC 6.3.5.2), no gene assigned.
- GTP + L-Aspartate + IMP ⇌ Phosphate + GDP + 2 H+ + Adenylosuccinate in the cytosol. IMP:L-aspartate ligase (GDP-forming) (EC 6.3.4.4), no gene assigned.
- Adenylosuccinate ⇌ AMP + Fumarate in the cytosol. N6-(1,2-Dicarboxyethyl)AMP AMP-lyase (EC 4.3.2.2), no gene assigned.
- SAICAR ⇌ Fumarate + AICAR in the cytosol. 1-(5'-Phosphoribosyl)-5-amino-4-(N-succinocarboxamide)-imidazole (EC 4.3.2.2), no gene assigned.
- 10-Formyltetrahydrofolate + AICAR → Tetrahydrofolate + FAICAR in the cytosol. 10-Formyltetrahydrofolate:5'-phosphoribosyl-5-amino-4- (EC 2.1.2.3), no gene assigned.
- H2O + ADPribose → AMP + ribose-5-phosphate in the cytosol. ADPribose ribophosphohydrolase (EC 3.6.1.13), no gene assigned.
- H2O + L-Glutamine + PRPP → PPi + L-Glutamate + 5-Phosphoribosylamine in the cytosol. 5-Phosphoribosylamine:pyrophosphate phosphoribosyltransferase (EC 2.4.2.14), no gene assigned.
- ATP + Glycine + 5-Phosphoribosylamine → ADP + Phosphate + H+ + GAR in the cytosol. 5-Phospho-D-ribosylamine:glycine ligase (ADP-forming) (EC 6.3.4.13), no gene assigned.
- 10-Formyltetrahydrofolate + GAR → H+ + Tetrahydrofolate + N-Formyl-GAR in the cytosol. 10-Formyltetrahydrofolate:5'-phosphoribosylglycinamide (EC 2.1.2.2), no gene assigned.
- H2O + ATP + L-Glutamine + N-Formyl-GAR → ADP + Phosphate + L-Glutamate + H+ + 5'-Phosphoribosylformylglycinamidine in the cytosol. 5'-Phosphoribosylformylglycinamide:L-glutamine amido-ligase (EC 6.3.5.3), no gene assigned.
- ATP + 5'-Phosphoribosylformylglycinamidine ⇌ ADP + Phosphate + H+ + AIR in the cytosol. 2-(Formamido)-N1-(5-phosphoribosyl)acetamidine cyclo-ligase (EC 6.3.3.1), no gene assigned.
- PRPP + HYXN → PPi + IMP in the cytosol. IMP:pyrophosphate phosphoribosyltransferase (EC 2.4.2.8), no gene assigned.
- PRPP + XAN → PPi + XMP in the cytosol. XMP:pyrophosphate phosphoribosyltransferase (EC 2.4.2.22, 2.4.2.8), no gene assigned.
- H2O + XTP → PPi + XMP in the cytosol. XTP pyrophosphohydrolase (EC 3.6.1.19), no gene assigned.
- H2O + dITP → PPi + dIMP in the cytosol. 2'-Deoxyinosine-5'-triphosphate pyrophosphohydrolase (EC 3.6.1.19), no gene assigned.
- H2O + 2',3'-Cyclic AMP → 3'-AMP in the cytosol. 2',3'-Cyclic AMP 3'-nucleotidohydrolase (EC 3.1.4.16), no gene assigned.
- H2O + 3'-AMP → Phosphate + H+ + Adenosine in the cytosol. 3'-Adenosine monophosphate phosphohydrolase (EC 3.1.3.6), no gene assigned.
- PRPP + 5-Amino-4-imidazolecarboxyamide → PPi + AICAR in the cytosol. 1-(5'-Phosphoribosyl)-5-amino-4-imidazolecarboxamide:pyrophosphate (EC 2.4.2.7), no gene assigned.
- ATP + L-Aspartate + 5'-Phosphoribosyl-4-carboxy-5-aminoimidazole → ADP + Phosphate + 2 H+ + SAICAR in the cytosol. 1-(5-Phosphoribosyl)-5-amino-4-carboxyimidazole:L-aspartate ligase (EC 6.3.2.6), no gene assigned.
- H2O + 2',3'-Cyclic GMP → Gp in the cytosol. 2',3'-Cyclic GMP 3'-nucleotidohydrolase (EC 3.1.4.16), no gene assigned.
- H2O + Gp → Phosphate + H+ + Guanosine in the cytosol. Guanosine 3'-phosphate phosphohydrolase (EC 3.1.3.6), no gene assigned.
- Phosphate + H+ + Guanosine ⇌ Guanine + Ribose 1-phosphate in the cytosol. guanosine:orthophosphate ribosyltransferase (EC 2.4.2.1, 2.4.2.15), no gene assigned.
- PRPP + Guanine → PPi + GMP in the cytosol. GMP:pyrophosphate phosphoribosyltransferase (EC 2.4.2.7, 2.4.2.8, 2.4.2.22), no gene assigned.
- Phosphate + H+ + Deoxyguanosine ⇌ Guanine + deoxyribose-1-phosphate in the cytosol. Deoxyguanosine:orthophosphate ribosyltransferase (EC 2.4.2.1, 2.4.2.4), no gene assigned.
- 5'-Phosphoribosyl-4-carboxy-5-aminoimidazole → H+ + 5-phosphoribosyl-5-carboxyaminoimidazole in the cytosol. 5-carboxyamino-1-(5-phospho-D-ribosyl)imidazole carboxymutase (EC 5.4.99.18), no gene assigned.
- GDP + trdrd → H2O + dGDP + trdox in the cytosol. Ribonucleotide reductase: GDP (EC 1.17.4.1), no gene assigned.
- Phosphoenolpyruvate + dGDP → Pyruvate + dGTP in the cytosol. dATP:pyruvate O2-phosphotransferase (EC 2.7.1.40), no gene assigned.
- H2O + dGTP → PPi + dGMP in the cytosol. 2'-Deoxyguanosine 5'-triphosphate pyrophosphohydrolase (EC 3.6.1.19), no gene assigned.
- H2O + dGMP → Phosphate + H+ + Deoxyguanosine in the cytosol. 2'-Deoxyguanosine 5'-monophosphate phosphohydrolase (EC 3.1.3.5, 3.1.3.5), no gene assigned.
- H+ + Deoxyguanosine + Triphosphate → H2O + dGTP in the cytosol. dGTP triphosphohydrolase (EC 3.1.5.1), no gene assigned.
- ATP + dGMP ⇌ ADP + dGDP in the cytosol. ATP:(d)GMP phosphotransferase (EC 2.7.4.12, 2.7.4.8), no gene assigned.
- GTP + trdrd → H2O + dGTP + trdox in the cytosol. Ribonucleotide reductase: GTP (EC 1.17.4.2), no gene assigned.